One subsystem of EMBL GEMs Alloactinosynnema iranicum IBRC M 10403, a genome-scale metabolic model of Alloactinosynnema iranicum IBRC M 10403: 5 reactions and 5 genes.
The model file names no subsystems; reactions are grouped by the subsystem or pathway that their identifiers have in BiGG, VMH, KEGG or MetaCyc, so a group may be only a fragment of its pathway.

reaction | equation | compartment | EC | gene rule | PMID
FRD5 | Fumarate + Menaquinol 6 => Succinate + Menaquinone 6 | cytosol | 1.3.99.1 | - | -
2-oxoglutarate synthase (rev) | 2-Oxoglutarate + CoA + H+ + Oxidized ferredoxin => CO2 + Succinyl-CoA + Reduced ferredoxin | cytosol | 1.2.7.3 | - | -
Pyruvate carboxylase | ATP + Bicarbonate + Pyruvate => ADP + H+ + Oxaloacetate + Phosphate | cytosol | 6.4.1.1 | WP_091448957.1 or WP_091449507.1 | -
Pyruvate dehydrogenase (dihydrolipoamide dehydrogenase) reversible | NAD+ + Dihydrolipoamide => H+ + NADH + Lipoamide | cytosol | 1.8.1.4 | WP_091448089.1 or (WP_091452065.1 and WP_091453074.1) | -
Oxoglutarate dehydrogenase (lipoamide) | 2-Oxoglutarate + H+ + Lipoamide <=> CO2 + S Succinyldihydrolipoamide | cytosol | 1.2.4.2 | - | -

Genes: WP_091448957.1, WP_091449507.1, WP_091448089.1, WP_091452065.1, WP_091453074.1

Subsystem: TCA cycle